A KEGG organism pathway
Organism: Flavobacterium humidisoli (Prokaryotes > Bacteria > Bacteroidota > Flavobacterium)
Projected from a reference pathway through KEGG orthologs, so not all of it need apply to this organism.

[Genes]
  recJ (M0M44_03290): single-stranded-DNA-specific exonuclease RecJ [K07462; EC 3.1.-.-]
  ssb (M0M44_04590): single-stranded DNA-binding protein [K03111]
  ssb (M0M44_07890): single-stranded DNA-binding protein [K03111]
  M0M44_11375: single-stranded DNA-binding protein [K03111]
  M0M44_11840: single-stranded DNA-binding protein [K03111]
  M0M44_01060: DNA replication/repair protein RecF [K03629]
  recO (M0M44_03790): DNA repair protein RecO [K03584]
  recR (M0M44_01790): recombination mediator RecR [K06187]
  recA (M0M44_05110): recombinase RecA [K03553]
  polA (M0M44_08345): DNA polymerase I [K02335; EC 2.7.7.7]
  ruvA (M0M44_08525): Holliday junction branch migration protein RuvA [K03550]
  ruvB (M0M44_08485): Holliday junction branch migration DNA helicase RuvB [K03551; EC 5.6.2.4]
  ruvC (M0M44_07120): crossover junction endodeoxyribonuclease RuvC [K01159; EC 3.1.21.10]
  recG (M0M44_16940): ATP-dependent DNA helicase RecG [K03655; EC 5.6.2.4]
  dnaE (M0M44_06770): DNA polymerase III subunit alpha [K02337; EC 2.7.7.7]
  dnaE (M0M44_10230): DNA polymerase III subunit alpha [K02337; EC 2.7.7.7]
  dnaN (M0M44_18195): DNA polymerase III subunit beta [K02338; EC 2.7.7.7]
  dnaX (M0M44_20980): DNA polymerase III subunit gamma/tau [K02343; EC 2.7.7.7]
  holA (M0M44_17035): DNA polymerase III subunit delta [K02340; EC 2.7.7.7]
  M0M44_05095: DNA polymerase III subunit delta' [K02341; EC 2.7.7.7]
  M0M44_10020: 3'-5' exonuclease [K02342; EC 2.7.7.7]
  M0M44_10225: exonuclease domain-containing protein [K02342; EC 2.7.7.7]
  M0M44_13975: 3'-5' exonuclease [K02342; EC 2.7.7.7]
  M0M44_15080: exonuclease domain-containing protein [K02342; EC 2.7.7.7]
  M0M44_17310: 3'-5' exonuclease [K02342; EC 2.7.7.7]
  M0M44_23400: 3'-5' exonuclease [K02342; EC 2.7.7.7]
  priA (M0M44_14910): primosomal protein N' [K04066; EC 5.6.2.4]

This pathway is Homologous recombination - Flavobacterium humidisoli.
KEGG pathway fhu03440
Class: Genetic Information Processing > Replication and repair
